UDP-alpha-D-xylose biosynthesis in Noviherbaspirillum cavernae

Class: Nucleotide-sugar biosynthesis. Proteins placed by automatic annotation (unreviewed entries).

Other members. Genes: D3870_12435 (A0A418X2L1)
